XMP biosynthesis via salvage pathway in Candidatus Tokpelaia hoelldobleri

Class: Purine metabolism. Proteins placed by automatic annotation (unreviewed entries).

Sub-pathway: XMP from xanthine
Step 1 of 1: xanthine phosphoribosyltransferase (EC 2.4.2.22); hypoxanthine phosphoribosyltransferase (EC 2.4.2.8). Genes: gpt (BHV28_06110, A0A1U9JTX8)
  XMP + diphosphate = xanthine + 5-phospho-alpha-D-ribose 1-diphosphate [RHEA:10800]
  GMP + diphosphate = guanine + 5-phospho-alpha-D-ribose 1-diphosphate [RHEA:25424]
  IMP + diphosphate = hypoxanthine + 5-phospho-alpha-D-ribose 1-diphosphate [RHEA:17973]
